Regulon: LBD13 targets
Species: Arabidopsis thaliana
Database: PlantRegMap
Transcription factor gene: AT2G30340

Targets with a motif in open or footprinted chromatin (839):
NAC069, AT3G29305, AT5G10740, SEC15B, AT1G50510, AT1G56190, AT5G09540, LPA66, AT3G16990, AT4G01400, AT2G44600, AT5G39535, AT3G13440, BIL4, PUB49, AT5G08450, CA1, RLP31, APG10, SK21, AT1G07170, EXO70D3, AT1G04910, GH9B18, Hsp70-15,
AT1G48580, ATHXK4, AT1G48560, AT4G35130, AT4G18465, AT3G54510, GTE7, SD3, AT1G71528, AT5G48980, AT1G02890, GSL8, AT1G20480, GATA1, AT1G23390, AT5G67411, AT4G14350, SIGE, AT3G58660, AT5G01910, AT1G14810, GLYI8, AT2G28920, SOS5, TTG1,
HVA22K, PyrD, MUS81, AT3G24506, AT5G01712, AT1G02816, AT2G36200, AT1G12244, AT4G19865, ROS3, AT1G72130, FACE2, CBL2, AT2G04390, AT4G26542, AT3G13277, SHM6, AT3G48860, FUS5, AT4G13050, AT3G46750, AT1G14460, AT3G24570, APC3, AT3G62710,
ABCI11, ATS1, PWP2, SHS1, AT5G44450, SIP2, AT5G40520, AT5G01940, AT4G10750, AT5G07152, AT3G49100, TGA1, IRX9-L, AT2G45290, AT5G02180, AT5G22340, AT1G63290, AT2G35810, AT1G11710, CSP3, AT5G09655, AT1G19290, UGD1, AT4G39270, AT1G24310,
AT2G41670, AT1G60080, AT5G04885, AT3G04160, AT3G60805, AT2G17030, AT4G39560, RDUF2, AT1G16430, AT4G12060, CXIP4, AT5G51110, AT2G35738, CKA3, RS31a, AT1G78620, SUVH4, AT1G09110, AT5G62580, AT1G05720, AT2G27480, GASA5, AT4G05497, AT3G08910, AT1G48200,
TIM, AGP18, CPK1, AT1G48950, PDIL1-6, SYN1, AT5G06120, BEH3, AT2G25480, AT3G04350, IAA2, AT1G52930, MYB70, AIRP1, KRP2, LEA4-5, GCP1, AT5G13760, UMAMIT38, LHB1B1, AT2G33051, AT3G08890, PNM1, NEF1, AT2G05220,
AT1G57770, AT5G19300, AT4G00893, TIC21, AT4G00030, NPU, AT2G20920, AT1G56085, AT5G60990, AT4G08455, FBA4, SIG4, PDC2, ISPF, AT2G29770, AT3G58760, FIP2, AT1G54240, AT3G12965, AT3G25805, AT5G51510, MGDC, AT4G31520, AT1G28540, HMGB2,
AT4G17760, AT3G45830, AT3G11640, RLP51, AT2G44730, CK1, AT2G35736, AT1G69800, AT1G05840, AT1G80130, CH1, AT1G62970, AT5G57080, AT1G47380, AT5G66470, VTI13, AT2G32170, AT5G53270, GTE2, APG5, AT1G64583, FMO GS-OX5, AT3G09690, AGP20, AT1G01448,
AT3G17620, GIP1, PFK6, TOC75-III, BIN2, FCLY, CR4, WRKY32, MBD6, AT5G19025, AT4G36660, AT2G24550, AT1G14345, CRR3, AT1G20270, AT5G01710, RABA5b, AT5G65530, AT2G23348, AT3G07030, NAF1, PAB4, AT5G65400, CIPK4, AT3G52960,
AT1G07830, RPT5B, SAG18, AT5G06330, UBP24, SEH1H, AT5G07135, EYE, AT5G10745, AT1G79060, AT1G26470, AT1G61770, FRI, ATL43, AT2G44660, NF-YB11, AT4G11990, AT5G54970, GulLO1, AT1G27750, SK20, LTPG1, STN8, TOC132, UBP17,
GAMMA CA3, SULA, AT2G39415, DMS11, AT3G51915, AT4G03635, JAZ8, AT5G47180, AT1G61540, AT5G02815, AT1G21770, AT5G54040, AT1G74370, AT5G06350, MC4, AT1G27200, TIM44-1, AT3G01360, AT1G21920, AT5G14080, XRCC2, AT5G55220, RAD23B, AT3G58450, GER2,
MYBR1, HIT1, CER9, LHCB4.2, MSR2, SNRK2.5, AT4G25300, AT4G27090, AT1G24040, AT2G36885, AT1G76590, AT1G01910, NUDT2, AT5G64550, AT5G65615, AT3G60380, AT2G36240, AT5G51740, SAM-2, NAGK, AT1G79660, GCP4, AT1G02960, FHIT, AT2G46150,
FRS1, PRA1.F4, STV1, AT4G19970, AT4G28652, BPM4, BAS1, AT1G14640, AT5G61412, PDIL5-1, AT1G18680, RAD54, AT1G03540, AT3G25430, AT1G73940, AT5G52380, CAND1, SRR1, 4CL1, RHD3, AT5G41612, AT5G65120, AT5G46030, PP2A-3, AT2G17630,
NET3A, AT4G36790, AT3G05610, ATK4, AT3G61260, AT5G40500, MYB77, AT2G04540, AT5G06890, AT1G03260, CNGC18, AT3G62422, AT3G57490, AT3G12260, TTN8, AT3G15251, AT3G47840, U1A, AT5G24970, AT1G08210, LPA1, AMY3, MTM1, AT5G38990, AT1G34315,
UBC32, AT1G02190, AT5G24980, AT5G12320, AT5G04050, DAA1, AT4G14390, AT3G12970, AT1G48210, AT1G34300, AT5G20810, SECE1, AT2G43140, AT3G54100, AT5G67610, AT2G39100, CYP77A5P, RBL2, FLA20, ftsh9, AT3G18680, AT2G42650, AT4G15955, AT3G06455, AT5G15430,
AT3G06990, SAD2, AT4G29890, RWA3, ACA11, INO80, AT3G54250, AT4G29310, PDIL1-5, AT4G19150, AT3G27090, COP13, AT4G23330, AT4G25770, AT5G65445, YLMG2, AT4G27100, AT4G39600, AT1G44770, VFB1, CRT1, MYC3, AT5G60820, AT3G57440, AT-HF,
CYP86A4, AGT, FBS4, TED7, AT1G24050, AT4G13720, CFM2, LARP1b, AT1G04945, NRAMP1, AT1G20890, VAT1, AT2G39000, AT1G21200, AKR2, AT1G28530, AT3G15220, RIN1, AT5G06280, Cand6, AT3G62620, AT2G32040, PRA1.E, AT1G21350, AT2G41250,
AT1G72170, AT1G62422, AT3G11450, EMP1, EYA, AT5G02220, AT3G47940, AT1G47980, AT4G12005, XXT5, AT4G08580, AT3G13880, AT3G16300, UREF, E2F1, AT5G07890, AT2G20330, AT2G48060, AT2G22425, MEF14, AT5G16420, AT4G17085, AT3G06520, AT3G03680, AT2G24395,
FPS1, AT4G19985, AT4G35985, AT5G45740, ADC2, AT2G29510, AT5G27970, MED22B, AT5G15220, EIP9, DABB1, AT5G51010, HAM2, AT5G47660, AT1G56180, AT1G48280, FLS1, RPL4, HSFB2A, AT1G51370, AT2G36430, AT2G41178, BZIP53, PSRP2, CALS1,
ARLA1D, AT3G06450, AT1G17450, AT2G35859, AT5G45490, MEE65, AT3G63480, AT3G56570, AT1G64840, AT4G00890, AT5G16220, AT2G36854, AT3G41761, LFR, TAFII21, AT5G65575, LSF1, AT2G26810, AT3G12502, AT1G79075, TOP3A, AT4G25030, XXT4, TEX1, AT2G23070,
ENA, AT5G05250, AT5G18150, AT2G33360, AT3G29330, UDG4, AT3G59068, AT3G07185, APX6, AT4G01023, AT5G60700, ANTR2, AT1G77940, LCV2, AT1G55930, AT5G15190, AT1G67190, SNL1, NIT4, AT2G40520, RLP27, GBF3, ECR1, AT4G21926, PP2-A7,
ENO1, TUB8, AT5G67510, AT2G25800, GSL05, LSP1, AT1G27090, AT5G07900, AT2G17020, FOLT1, AT4G26095, AT3G47850, AT5G07315, AT1G33415, SPIK, AT2G45860, MUR3, AT3G24860, FSD3, AT3G01319, AT5G05480, AT1G51650, emb1427, AT5G23535, AT1G24350,
AT5G48560, AT4G17010, TRFL1, AT5G59740, AT3G05250, AT5G53340, CBL3, AT5G64552, AT1G01920, AT3G62050, AT1G14780, AT4G23820, AT5G40530, AT2G45260, AT1G44780, AT1G51580, AT3G11460, AT3G19630, AT2G32415, ABCG32, AT3G55160, AT5G65560, AT3G50140, AT2G46160, AT5G27390,
AT4G05460, ELF7, AT1G30890, AT3G51980, AT3G22100, CAT5, DEAR2, ABCE3, AT5G16286, AT1G49380, AT1G20580, Fes1C, AT3G50650, AT1G04590, AT1G02060, DHDPS1, AT4G25290, CYP72A7, AT5G51960, PFK2, CYP94B2, AT4G35030, Tic20-I, HVA22H, AT4G14145,
AT2G38695, UCNL, AT3G54360, LLG3, MEF19, AT5G14850, AT1G28410, TPR2, AT1G64530, LON2, NUDT21, AT1G18830, RCY1, AT2G44820, AT1G19430, BIOF, AT3G13700, GAUT15, AT1G73710, AT2G41760, emb2737, GPCR, AT3G63400, NAC014, AT1G65483,
ESP1, AT5G19050, AT2G42230, AT1G34010, LCV1, ftsh10, AT4G26480, TPL, ASPG1, AT1G28690, ALDH2C4, NPR3, LBA1, AT2G37580, AT1G02180, AT1G44790, AT1G48550, AT1G12020, EBS5, ROP1, AT3G13223, AT2G47895, AT5G38520, AT3G60370, bHLH11,
AT1G35220, AT5G06865, AT2G37470, AT1G18560, AT3G48460, AT4G29560, AT4G18460, GEM, EC1.5, ATXR2, CRF1, APC7, AT4G36050, AT5G18140, AT3G59470, AT2G45670, CRT1b, AT1G07220, SAP5, AT4G34090, MES9, AT5G23130, AT5G26731, PAS2, AT3G22980,
AT2G23118, TBL11, AT5G07960, ELF4-L4, BZIP28, VSR5, AT1G27000, EXO84B, ABCF1, ELO3, UKL3, GLCAK, AT5G42770, AT1G10720, SYP73, AT2G35330, AT5G04047, NDC1, AT4G22760, AT2G43030, AT3G26630, AT3G15260, NUDX19, AT1G65070, AT5G38212,
AT1G15230, NRAMP6, AT5G60963, CXE13, RIBA3, AT5G65260, AT3G28480, HUB2, AT2G23390, AT3G25910, CPK15, AT1G62730, AT5G55855, 2-Cys Prx B, EXPB3, EDA9, AT1G03270, AT4G37380, GlcNAc1pUT1, RNS2, PDCB5, RPK2, Hrd1A, PGLP2, AT4G25680,
AT2G42510, SAR1, TTN5, AT5G01175, AT4G15830, PDE320, AT3G19002, CLPX, AT1G55805, AT3G02650, emb2411, AT4G10740, CPB, AT3G57570, WRKY29, AT3G17626, AT5G44020, EXO70B1, AT5G01365, AT2G22180, CINV1, AT2G01820, NRPA1, NDL1, AT5G55580,
LWD2, AT2G35490, AT3G44430, SMP1, AT5G06165, PNC1, AT1G05280, AT2G45530, IMS1, AT3G47830, MCM8, AT5G52010, WRKY27, CRK24, AT5G42203, AT3G01435, AT3G18230, AT5G13950, AT1G15240, AT3G18260, AT1G05205, RALF23, AT4G14905, EMB2762, AT3G23750,
SCL21, AT5G53850, AT5G42950, AT4G31530, AT1G49520, AT2G23321, AT1G56150, AT5G57460, AT2G36300, AT1G20691, AT4G02820, AT5G18200, AT5G20220, SBI1, HON4, AT5G23700, AT2G27505, AT3G13275, AT3G61010, DPMS1, RIN4, SINAT2, AT4G11300, AT1G49170, AT4G21300,
TAFII15, AT1G78750, AT5G10710, AT1G61450, GC5, AT3G06470, AT3G58110, CINV2, AT2G35820, ERD7, AT5G66520, AT1G73885, AT3G48490, AT1G71490, AT4G14805, AT1G07820, AT1G69300, AT3G45820, CIPK26, AT2G40020, AT3G05570, PRMT3, AT3G04780, AT5G49040, AT5G10700,
AT3G19274, AT1G16445, PPT1, PD1, AT5G64730, EMB3143, AT5G55508, SDG14, TIR1, RPL18AA, RIP1, AT1G08845, CML42, COX17
